MapMan bin: External stimuli response > light > UV-A/blue light > zeitlupe-mediated photoperception
Species: Aquilegia oxysepala
Database: MapMan bin assignment (PLAZA 5.0)
Identifier: 26.1.2.3
Parent bin: External stimuli response > light > UV-A/blue light
Child terms with annotated genes: External stimuli response > light > UV-A/blue light > zeitlupe-mediated photoperception > substrate adaptor of SCF E3 ubiquitin ligase complex (ADO) (1); External stimuli response > light > UV-A/blue light > zeitlupe-mediated photoperception > regulator protein (GIGANTEA) (1)

External stimuli response > light > UV-A/blue light > zeitlupe-mediated photoperception > substrate adaptor of SCF E3 ubiquitin ligase complex (ADO) (1):
Aqoxy7G02960

External stimuli response > light > UV-A/blue light > zeitlupe-mediated photoperception > regulator protein (GIGANTEA) (1):
Aqoxy6G00415
